Propanoate degradation in Burkholderia puraquae

Class: Organic acid metabolism. Proteins placed by automatic annotation (unreviewed entries).

Member: aconitate hydratase (EC 4.2.1.3); 2-methylcitrate dehydratase (EC 4.2.1.79). Genes: B7G54_24815 (A0A1X1PBS8)
  citrate = D-threo-isocitrate [RHEA:10336]
  (2S,3S)-2-methylcitrate = 2-methyl-cis-aconitate + H2O [RHEA:17725]
Member: aconitate hydratase (EC 4.2.1.3); 2-methylisocitrate dehydratase (EC 4.2.1.99). Genes: B7G54_00525 (A0A1X1PN97)
  citrate = D-threo-isocitrate [RHEA:10336]
  (2S,3R)-3-hydroxybutane-1,2,3-tricarboxylate = 2-methyl-cis-aconitate + H2O [RHEA:17941]
Member: methylisocitrate lyase (EC 4.1.3.30). Genes: prpB (B7G54_04945, A0A1X1PLZ1)
  (2S,3R)-3-hydroxybutane-1,2,3-tricarboxylate = pyruvate + succinate [RHEA:16809]
